# Alanine, aspartate and glutamate metabolism - Caloramator sp. E03
KEGG pathway cale00250
Organism: Caloramator sp. E03 (Prokaryotes > Bacteria > Clostridia > Caloramator)
Genes are placed on KEGG's reference pathway by orthology. The organism may not use every step.
Class: Metabolism > Amino acid metabolism

[Reactions]
  L-Glutamate <=> Ammonia + 2-Oxoglutarate. L-Glutamate + NADP+ + H2O <=> 2-Oxoglutarate + Ammonia + NADPH + H+ (R00248, EC 1.4.1.13, 1.4.1.4). Catalysed by glutamate dehydrogenase (NADP+): FDN13_02300; glutamate synthase (NADPH) small chain: gltA (FDN13_08680), FDN13_13205.
  L-Glutamine + 2-Oxoglutarate => L-Glutamate. 2 L-Glutamate + NADP+ <=> L-Glutamine + 2-Oxoglutarate + NADPH + H+ (R00114, EC 1.4.1.13). Catalysed by glutamate synthase (NADPH) small chain: gltA, FDN13_13205.
  L-Glutamate => L-Glutamine. ATP + L-Glutamate + Ammonia <=> ADP + Orthophosphate + L-Glutamine (R00253, EC 6.3.1.2). Catalysed by glutamine synthetase: glnA (FDN13_07775).
  L-Glutamine => Ammonia + L-Glutamate. L-Glutamine + H2O <=> L-Glutamate + Ammonia (R00256, EC 6.3.5.5). Catalysed by carbamoyl-phosphate synthase large subunit: carB (FDN13_05435); carbamoyl-phosphate synthase small subunit: carA (FDN13_05440).
  L-Glutamine => Carbamoyl phosphate. 2 ATP + L-Glutamine + HCO3- + H2O <=> 2 ADP + Orthophosphate + L-Glutamate + Carbamoyl phosphate (R00575, EC 6.3.5.5). Catalysed by carbamoyl-phosphate synthase large subunit: carB; carbamoyl-phosphate synthase small subunit: carA.
  2-Oxoglutaramate => 2-Oxoglutarate. 2-Oxoglutaramate + H2O <=> 2-Oxoglutarate + Ammonia (R00269, EC 3.5.1.3). Catalysed by omega-amidase: FDN13_13410.
  L-Glutamine => D-Glucosamine 6-phosphate. L-Glutamine + D-Fructose 6-phosphate <=> L-Glutamate + D-Glucosamine 6-phosphate (R00768, EC 2.6.1.16). Catalysed by glutamine---fructose-6-phosphate transaminase (isomerizing): glmS (FDN13_11485).
  L-Glutamine => 5-Phosphoribosylamine. 5-Phosphoribosylamine + Diphosphate + L-Glutamate <=> L-Glutamine + 5-Phospho-alpha-D-ribose 1-diphosphate + H2O (R01072, EC 2.4.2.14). Catalysed by amidophosphoribosyltransferase: FDN13_04960.
  2-Oxosuccinamate => Oxaloacetate. 2-Oxosuccinamate + H2O <=> Oxaloacetate + Ammonia (R00348, EC 3.5.1.3). Catalysed by omega-amidase: FDN13_13410.
  L-Aspartate <=> Oxaloacetate. L-Aspartate + 2-Oxoglutarate <=> Oxaloacetate + L-Glutamate (R00355, EC 2.6.1.1). Catalysed by aspartate aminotransferase: FDN13_00545, FDN13_00630.
  L-Aspartate => Oxaloacetate. L-Aspartate + H2O + Oxygen <=> Oxaloacetate + Ammonia + Hydrogen peroxide (R00357, EC 1.4.3.16). Catalysed by L-aspartate oxidase: FDN13_05605.
  L-Aspartate => L-Asparagine. ATP + L-Aspartate + Ammonia <=> AMP + Diphosphate + L-Asparagine (R00483, EC 6.3.1.1). Catalysed by aspartate--ammonia ligase: FDN13_01835.
  L-Asparagine => L-Aspartate. L-Asparagine + H2O <=> L-Aspartate + Ammonia (R00485, EC 3.5.1.1). Catalysed by L-asparaginase: FDN13_10970.
  L-Aspartate <=> L-Asparagine. ATP + L-Aspartate + L-Glutamine + H2O <=> AMP + Diphosphate + L-Asparagine + L-Glutamate (R00578, EC 6.3.5.4). Catalysed by asparagine synthase (glutamine-hydrolysing): asnB (FDN13_02140).
  L-Aspartate => N6-(1,2-Dicarboxyethyl)-AMP. GTP + IMP + L-Aspartate <=> GDP + Orthophosphate + N6-(1,2-Dicarboxyethyl)-AMP (R01135, EC 6.3.4.4). Catalysed by adenylosuccinate synthase: FDN13_07990.
  N6-(1,2-Dicarboxyethyl)-AMP => Fumarate. N6-(1,2-Dicarboxyethyl)-AMP <=> Fumarate + AMP (R01083, EC 4.3.2.2). Catalysed by adenylosuccinate lyase: FDN13_00550.
  L-Aspartate => N-Carbamoyl-L-aspartate. Carbamoyl phosphate + L-Aspartate <=> Orthophosphate + N-Carbamoyl-L-aspartate (R01397, EC 2.1.3.2). Catalysed by aspartate carbamoyltransferase catalytic subunit: pyrB (FDN13_13165); aspartate carbamoyltransferase regulatory subunit: FDN13_13170.
  L-Aspartate => N-(L-Arginino)succinate. ATP + L-Citrulline + L-Aspartate <=> AMP + Diphosphate + N-(L-Arginino)succinate (R01954, EC 6.3.4.5). Catalysed by argininosuccinate synthase: FDN13_08295.
  N-(L-Arginino)succinate => Fumarate. N-(L-Arginino)succinate <=> Fumarate + L-Arginine (R01086, EC 4.3.2.1). Catalysed by argininosuccinate lyase: argH (FDN13_08290).
